Gut microbiome atlas model msp_0439: Tryptophan metabolism
Organism: unclassified Alistipes (metagenomic species pangenome msp_0439)
11 reactions.
The model file names no subsystems; reactions are grouped by the subsystem or pathway that their identifiers have in BiGG, VMH, KEGG or MetaCyc, so a group may be only a fragment of its pathway.

reaction | equation | compartment | EC | gene rule | PMID
rxn00473: L-Tryotophan indole-lyase (deaminating) | H2O + L-Tryptophan → NH3 + Pyruvate + indol | cytosol | 4.1.99.1 | - | -
rxn00479: L-Tryptophan:oxygen 2-oxidoreductase(decarboxylating) | O2 + L-Tryptophan → H2O + CO2 + Indole-3-acetamide | cytosol | 1.13.12.3 | - | -
rxn00729: N-Formylanthranilate amidohydrolase | H2O + Formylanthranilate ⇌ Formate + H+ + Anthranilate | cytosol | 3.5.1.9 | - | -
rxn01437: N-Formyl-L-kynurenine amidohydrolase | H2O + N-Formylkynurenine ⇌ Formate + H+ + L-Kynurenine | cytosol | 3.5.1.9 | - | -
rxn03362: Aryl-formylamine amidohydrolase | H2O + 5-Hydroxy-N-formylkynurenine ⇌ Formate + H+ + 5-Hydroxykynurenine | cytosol | 3.5.1.9 | - | -
rxn01435: L-Kynurenine:2-oxoglutarate aminotransferase | 2-Oxoglutarate + L-Kynurenine ⇌ L-Glutamate + 4-(2-Aminophenyl)-2,4-dioxobutanoate | cytosol | 2.6.1.7 | - | -
rxn02912: 3-Hydroxy-L-kynurenine:2-oxoglutarate aminotransferase | 2-Oxoglutarate + 3-Hydroxy-L-kynurenine ⇌ L-Glutamate + 4-(2-Amino-3-hydroxyphenyl)-2,4-dioxobutanoate | cytosol | 2.6.1.7 | - | -
rxn01937: Indole-3-acetaldehyde:NAD+ oxidoreductase | H2O + NAD + Indoleacetaldehyde → NADH + 2 H+ + Indoleacetate | cytosol | 1.2.1.3 | - | -
rxn02219: 3-Indoleacetonitrile aminohydrolase | 2 H2O + 3-Indoleacetonitrile ⇌ NH3 + Indoleacetate | cytosol | 3.5.5.1 | - | -
rxn03354: 5-Hydroxyindoleacetaldehyde:NAD+ oxidoreductase | H2O + NAD + 5-Hydroxyindoleacetaldehyde → NADH + 2 H+ + 5-Hydroxyindoleacetate | cytosol | 1.2.1.3 | - | -
rxn11962: Hydorogen-peroxide:hydrogen-peroxide oxidoreductase | 4 O2 + 2 3-Hydroxyanthranilate → 2 H2O2 + 2 O2- + Cinnavalininate | cytosol | 1.11.1.6 | - | -